EMBL GEMs Carnobacterium funditum DSM 5970 pf3, a genome-scale metabolic model of Carnobacterium funditum DSM 5970 pf3: subsystems with one or two reactions
The model file names no subsystems; reactions are grouped by the subsystem or pathway that their identifiers have in BiGG, VMH, KEGG or MetaCyc, so a group may be only a fragment of its pathway.

Benzoate degradation
- CoA + 3-Oxoadipyl-CoA -> Acetyl-CoA + Succinyl-CoA in the cytosol. 3-oxoadipyl-CoA thiolase (EC 2.3.1.174), encoded by WP_034552281.1.

Lipids
- O2 + 2 2-Methylbutanoyl-CoA -> 2 H2O + 2 Trans-2-Methylbut-2-enoyl-CoA in the cytosol. Acyl CoA dehydrogenase  2 methylbutnoyl CoA (EC 1.3.99.2), no gene assigned.

Pyruvate Met
- Acetyl phosphate + H2O -> Acetate + H+ + Phosphate in the cytosol. Acylphosphatase (2) (EC 3.6.1.7), encoded by WP_034550843.1.

Nucleotides
- DAMP + DATP <-> 2 DADP in the cytosol. Adenylate kinase (d form), encoded by WP_034551735.1 or WP_034552062.1.

Thiamine metabolism
- 5-amino-1-(5-phospho-D-ribosyl)imidazole + 2 H+ -> 4-Amino-5-hydroxymethyl-2-methylpyrimidine + Glycolaldehyde + Phosphate in the cytosol. 4 amino 5 hydroxymethyl 2 methylpyrimidine synthetase, no gene assigned.

IMP Biosynthesis
- 5-amino-1-(5-phospho-D-ribosyl)imidazole + CO2 <-> 5-amino-1-(5-phospho-D-ribosyl)imidazole-4-carboxylate + H+ in the cytosol. Phosphoribosylaminoimidazole carboxylase (EC 4.1.1.21), no gene assigned.

Citric Acid Cycle
- CoA + S Succinyldihydrolipoamide -> Succinyl-CoA + Dihydrolipoamide in the cytosol. Oxoglutarate dehydrogenase (dihydrolipoamide S-succinyltransferase) (EC 2.3.1.61), no gene assigned.
- L-Malate + NAD+ <-> H+ + NADH + Oxaloacetate in the cytosol. Malate dehydrogenase (EC 1.1.1.37), encoded by WP_034549744.1.

Stickland Reaction
- 2-Oxoglutarate + D-Alanine <-> D-Glutamate + Pyruvate in the cytosol. D-alanine transaminase (EC 2.6.1.21), encoded by WP_034550808.1.

Aromatic Compound degradation
- ATP + CoA + 4 H+ + Benzoate -> AMP + Diphosphate + Benzoyl-CoA in the cytosol. Benzoate CoA ligase (EC 6.2.1.25), no gene assigned.
- CoA + 4 H+ + O-Succinylbenzoyl-CoA <-> Succinyl-CoA + Benzoyl-CoA in the cytosol. Benzoylsuccinyl-CoA thiolase, no gene assigned.

Cellulose Metabolism
- 2 H2O + Cellulose (n=6 repeating units) -> 3 Cellobiose in the cytosol. Celluase, no gene assigned.

Secondary transporters
- H+ [extracellular space] + Chorismate [extracellular space] <-> Chorismate [cytosol] + H+ [cytosol]. Chorismate transport inout via proton symport, no gene assigned.

Purine metabolism
- ATP + Deoxyadenosine -> ADP + DAMP + H+ in the cytosol. Deoxyadenosine kinase (EC 2.7.1.76), encoded by WP_034549901.1.
- ATP + IDP -> ADP + ITP in the cytosol. Nucleoside diphosphate kinase  ATPIDP (EC 2.7.4.6), encoded by WP_034552467.1.

Phenylacetyl-CoA pathway
- CoA + 2 H2O + 1,2-Dihydroxy-1,2-dihydrophenylacetyl-CoA -> (3S)-3-Hydroxyadipyl-CoA + Acetyl-CoA + H+ + H2 in the cytosol. 1,2-Dihydroxy-1,2-dihydrophenylacetyl-CoA Hydratase/Isomerase/Ketothiolase complex, no gene assigned.

Riboflavin metabolism
- GTP + 3 H2O -> Formate + 2 H+ + Diphosphate + 2 5 Diamino 6 hydroxy 4 5 phosphoribosylamino pyrimidine in the cytosol. GTP cyclohydrolase II, encoded by WP_034549529.1.
- H+ + H2O + 2 5 Diamino 6 hydroxy 4 5 phosphoribosylamino pyrimidine -> 5-Amino-6-(5'-phosphoribosylamino)uracil + Ammonium in the cytosol. Diaminohydroxyphosphoribosylaminopyrimidine deaminase, encoded by WP_034552724.1.

Tetrahydrobiopterin
- H+ + NADH + 6,7-Dihydrobiopterin -> NAD+ + Tetrahydrobiopterin in the cytosol. 6,7-dihydropteridine reductase (EC 1.5.1.34), encoded by WP_034551966.1.

Fructose and mannose metabolism
- D-Fructose 1-phosphate <-> Dihydroxyacetone phosphate + D-Glyceraldehyde in the cytosol. D Fructose 1 phosphate D glyceraldehyde 3 phosphate lyase (EC 4.1.2.13), encoded by WP_034551355.1.

Energy Metabolism
- 2 Fe3+ [extracellular space] + Ubiquinol [cytosol] -> 2 Fe2+ [extracellular space] + 2 H+ [extracellular space] + Ubiquinone [cytosol]. Quinon:iron(III) oxidoreductase, no gene assigned.

One carbon pool by folate
- 5,6,7,8-Tetrahydrofolate + S Aminomethyldihydrolipoylprotein -> 5,10-Methylenetetrahydrofolate + Ammonium + Dihydrolipolprotein in the cytosol. Glycine cleavage complex (EC 2.1.2.10), encoded by WP_034552576.1 or (WP_034552576.1 and WP_084676138.1).

Glutamate metabolism
- ATP + L-Glutamate + Ammonium -> ADP + L-Glutamine + H+ + Phosphate in the cytosol. Glutamine synthetase (EC 6.3.1.2), encoded by WP_034550375.1.
- L-Glutamate + H2O + NADP+ <-> 2-Oxoglutarate + H+ + NADPH + Ammonium in the cytosol. Glutamate dehydrogenase (NADP) (EC 1.4.1.4), encoded by WP_034550605.1.

Putative Transporters
- 4-Aminobutanoate [cytosol] + L-Glutamate [extracellular space] <-> L-Glutamate [cytosol] + 4-Aminobutanoate [extracellular space]. 4-aminobutyrate/glutamate antiport, encoded by WP_034553211.1.

Glyoxylate and dicarboxylate metabolism
- Glycolate + O2 -> Glyoxylate + Hydrogen peroxide in the cytosol. Glycolate oxidase (EC 1.1.3.15), no gene assigned.
- Glyoxylate + H2O + NAD+ -> 2 H+ + NADH + Oxalate in the cytosol. Glyoxylate oxidase, encoded by WP_034551817.1.

Glyoxylate Metabolism
- ATP + (R)-Glycerate -> 3-Phospho-D-glycerate + ADP + H+ in the cytosol. Glycerate kinase (EC 2.7.1.31), encoded by WP_034551875.1.

Calvin cycle/Pentose phosphate pathway
- (R)-S-Lactoylglutathione <-> Reduced glutathione + Methylglyoxal in the cytosol. Glyoxalase I; Ni-dependent (EC 4.4.1.5), encoded by WP_034552548.1.

Glutathione metabolism
- 2 Reduced glutathione + Hydrogen peroxide -> Oxidized glutathione + 2 H2O in the cytosol. Glutathione peridoxase (EC 1.11.1.9), encoded by WP_034551129.1.

1 2 Propanediol Catabolism
- CoA + NAD+ + Propanal <-> H+ + NADH + Propanoyl-CoA in the cytosol. Methylmalonate-semialdehyde dehydrogenase (propanol) (EC 1.2.1.87), no gene assigned.

Mannitol Metabolism
- NAD+ + D-Mannitol -> D-Fructose + H+ + NADH in the cytosol. Mannitol dehydrogenase (fructose) (EC 1.1.1.67), no gene assigned.
- NAD+ + D-Mannitol <-> H+ + D-Mannose + NADH in the cytosol. Mannitol dehydrogenase (EC 1.1.1.255), no gene assigned.

Vitamins and Cofactor Biosynthesis
- FADH2 + H+ + 5,10-Methylenetetrahydrofolate -> 5-Methyltetrahydrofolate + FAD in the cytosol. 5,10-methylenetetrahydrofolate reductase (FADH2) (EC 1.7.99.5), no gene assigned.
- D-4'-Phosphopantothenate + CTP + L-Cysteine -> N-((R)-4-Phosphopantothenoyl)-L-cysteine + CDP + H+ + Phosphate in the cytosol. Phosphopantothenate-cysteine ligase (EC 6.3.2.5), encoded by WP_034550493.1.

Membrane bioenergetics
- H+ + NADH + Menaquinone 7 -> NAD+ + Menaquinol 7 in the cytosol. NADH dehydrogenase  Menaquinone 7  no proton, encoded by WP_034551683.1.
- 2 H+ [cytosol] + Nitrate [cytosol] + Menaquinol 7 [cytosol] -> H2O [cytosol] + Nitrite [cytosol] + 2 H+ [extracellular space] + Menaquinone 7 [cytosol]. Nitrate reductase, no gene assigned.

Nicotinate and nicotinamide metabolism
- H+ + Nicotinate + 5-Phospho-alpha-D-ribose 1-diphosphate -> Nicotinate D-ribonucleotide + Diphosphate in the cytosol. NAPRTase (EC 2.4.2.11), encoded by WP_034551255.1.

Biomass and maintenance functions
- ATP + H2O -> ADP + H+ + Phosphate in the cytosol. Nucleoside-triphosphatase (ATP) (EC 3.6.4.9), encoded by WP_034550228.1 or WP_034550477.1 or WP_034551446.1.
- ATP + H2O -> ADP + H+ + Phosphate in the cytosol. ATP maintenance requirement (EC 3.6.1.15, 3.6.1.3, 3.6.1.5), spontaneous (no gene).

Photorespiration/Glyoxylate Degredation
- H+ + Oxalate -> CO2 + Formate in the cytosol. Oxalate decarboxylase (EC 4.1.1.2), no gene assigned.

Gluconeogenesis
- H+ + Pyruvate + Lipoamide -> CO2 + S-Acetyldihydrolipoamide in the cytosol. Pyruvate dehydrogenase (lipoamide) (EC 1.2.4.1), no gene assigned.
- CoA + S-Acetyldihydrolipoamide <-> Acetyl-CoA + Dihydrolipoamide in the cytosol. Pyruvate dehydrogenase (dihydrolipoamide) reversible (EC 2.3.1.12), no gene assigned.

Phenylalanine metabolism
- H2 + O2 + Phenylacetyl-CoA -> 1,2-Dihydroxy-1,2-dihydrophenylacetyl-CoA in the cytosol. Phenylacetyl-CoA oxygenase/reductase, no gene assigned.

Homogentisate Pathway
- O2 + L-Phenylalanine + Tetrahydrobiopterin -> H2O + L-Tyrosine + 6,7-Dihydrobiopterin in the cytosol. L-Phenylalanine,tetrahydrobiopterin:oxygen oxidoreductase (4-hydroxylating) Phenylalanine, tyrosine and tryptophan biosynthesis EC:1.14.16.1, no gene assigned.

Respiration
- ATP + Diphosphate -> ADP + Inorganic triphosphate in the cytosol. Polyphosphate kinase, no gene assigned.

Pyridoxine Metabolism
- 2 Hydrogen peroxide + Pyridoxamine -> 2 H2O + Ammonium + 0.5 O2 + Pyridoxal in the cytosol. Pyridoxal oxidase (EC 1.4.3.5), no gene assigned.

ATP-driven transport
- ATP [cytosol] + H2O [cytosol] + Raffinose [extracellular space] -> ADP [cytosol] + H+ [cytosol] + Phosphate [cytosol] + Raffinose [cytosol]. Raffinose transport via ABC system (import), no gene assigned.
- ATP [cytosol] + H2O [cytosol] + L-Threonine [extracellular space] -> ADP [cytosol] + H+ [cytosol] + Phosphate [cytosol] + L-Threonine [cytosol]. L-threonine transport via ABC system, encoded by WP_034549508.1 and WP_034549512.1 and WP_034549515.1 and WP_034549518.1 and WP_034552721.1.

Raffinose Metabolism
- H2O + Raffinose -> D-Fructose + Melibiose in the cytosol. Raffinose hydrolyzing enzyme (EC 3.2.1.26), encoded by WP_051912730.1.

Pentose and glucuronate interconversions
- ATP + D-Ribulose -> ADP + H+ + D-Ribulose 5-phosphate in the cytosol. RBK Dr (EC 2.7.1.16, 2.7.1.47), no gene assigned.

Phosphate and sulfur
- 4 H+ + 3 NADPH + Sulfite -> 3 H2O + Hydrogen sulfide + 3 NADP+ in the cytosol. Sulfite reductase  NADPH2 (EC 1.8.1.2), encoded by WP_034549648.1.

Glycine, serine, alanine, and threonine metabolism
- L-Allo-threonine -> Acetaldehyde + Glycine in the cytosol. L-allo-Threonine Aldolase (EC 4.1.2.5), encoded by WP_034552679.1.
- L-Threonine -> Acetaldehyde + Glycine in the cytosol. Threonine aldolase (EC 4.1.2.5), encoded by WP_034552679.1.

Aminosugar metabolism
- H2O + UDP-N-acetyl-D-glucosamine -> N-Acetyl-D-mannosamine + H+ + UDP in the cytosol. UDP-N-acetyl-D-glucosamine 2-epimerase (Hydrolysis) (EC 5.1.3.7), encoded by WP_034549697.1.

UREA CYCLE
- 2 H+ + H2O + Urea -> CO2 + 2 Ammonium in the cytosol. Urease (EC 3.5.1.5), no gene assigned.